D-tagatose 6-phosphate degradation in Dellaglioa algida DSM 15638

Class: Carbohydrate metabolism. Proteins placed by automatic annotation (unreviewed entries).

Sub-pathway: D-glyceraldehyde 3-phosphate and glycerone phosphate from D-tagatose 6-phosphate
Step 1 of 2: tagatose-6-phosphate kinase (EC 2.7.1.144). Genes: FC66_GL000860 (A0A0R1HIF5)
  D-tagatofuranose 6-phosphate + ATP = D-tagatofuranose 1,6-bisphosphate + ADP + H(+) [RHEA:12420]
